AMP biosynthesis via de novo pathway in Thalassotalea piscium

Class: Purine metabolism. Proteins placed by automatic annotation (unreviewed entries).

Sub-pathway: AMP from IMP
Step 1 of 2: adenylosuccinate synthase (EC 6.3.4.4). Genes: purA (HNQ55_001953, A0A7X0NH97)
  IMP + L-aspartate + GTP = N(6)-(1,2-dicarboxyethyl)-AMP + GDP + phosphate + 2 H(+) [RHEA:15753]
Step 2 of 2: adenylosuccinate lyase (EC 4.3.2.2). Genes: HNQ55_001780 (A0A7X0TTH8)
  N(6)-(1,2-dicarboxyethyl)-AMP = fumarate + AMP [RHEA:16853]
  (2S)-2-[5-amino-1-(5-phospho-beta-D-ribosyl)imidazole-4-carboxamido]succinate = 5-amino-1-(5-phospho-beta-D-ribosyl)imidazole-4-carboxamide + fumarate [RHEA:23920]
